# Mismatch repair - Mycobacteroides stephanolepidis
KEGG pathway mste03430
Organism: Mycobacteroides stephanolepidis (Prokaryotes > Bacteria > Actinomycetota > Mycobacteroides)
Derived from the reference map by orthology, which does not show that the pathway is active here.
Class: Genetic Information Processing > Replication and repair

Genes
- MSTE_01027: DNA helicase [K03657; EC 5.6.2.4]
- MSTE_03667: DNA helicase [K03657; EC 5.6.2.4]
- MSTE_03671: putative ATP-dependent DNA helicase [K03657; EC 5.6.2.4]
- xseA (MSTE_01223): exodeoxyribonuclease 7 large subunit [K03601; EC 3.1.11.6]
- xseB (MSTE_01222): exodeoxyribonuclease 7 small subunit [K03602; EC 3.1.11.6]
- MSTE_01560: single-stranded DNA-binding protein [K03111]
- MSTE_04981: single-stranded DNA-binding protein [K03111]
- MSTE_02625: DNA-directed DNA polymerase [K02337; EC 2.7.7.7]
- dnaN (MSTE_00002): DNA polymerase III subunit beta [K02338; EC 2.7.7.7]
- dnaZX (MSTE_00267): DNA polymerase III subunit gamma/tau [K02343; EC 2.7.7.7]
- MSTE_01634: putative DNA polymerase III delta subunit [K02340; EC 2.7.7.7]
- MSTE_00435: putative DNA polymerase III, delta' subunit [K02341; EC 2.7.7.7]
- MSTE_00287: DNA polymerase III, epsilon subunit [K02342; EC 2.7.7.7]
- MSTE_01469: DNA polymerase III subunit epsilon [K02342; EC 2.7.7.7]
- MSTE_01909: putative DNA polymerase III epsilon subunit [K02342; EC 2.7.7.7]
- ligA (MSTE_03311): DNA ligase [K01972; EC 6.5.1.2]
